A KEGG organism pathway
Organism: Burkholderia pseudomallei 1710b (Prokaryotes > Bacteria > Betaproteobacteria > Burkholderia)
Derived from the reference map by orthology, which does not show that the pathway is active here.

## Genes
  dnaQ (BURPS1710b_1599): DNA polymerase III, epsilon subunit [K02342; EC 2.7.7.7]
  cho (BURPS1710b_3040): possible DNA polymerase/helicase [K02342; EC 2.7.7.7]
  dnaE (BURPS1710b_1355): DNA polymerase III, alpha subunit, form 1 [K02337; EC 2.7.7.7]
  dnaX (BURPS1710b_2373): DNA polymerase III subunit gamma [K02343; EC 2.7.7.7]
  holB (BURPS1710b_2442): DNA polymerase III, delta prime subunit [K02341; EC 2.7.7.7]
  holA (BURPS1710b_3449): DNA polymerase III, delta subunit [K02340; EC 2.7.7.7]
  holC (BURPS1710b_1177): DNA polymerase III, chi subunit [K02339; EC 2.7.7.7]
  dnaN (BURPS1710b_0300): DNA polymerase III, beta subunit [K02338; EC 2.7.7.7]
  dnaB (BURPS1710b_2412): replicative DNA helicase [K02314; EC 5.6.2.3]
  dnaG (BURPS1710b_A0834): DNA primase [K02316; EC 2.7.7.101]
  ssb (BURPS1710b_0781): single-strand binding protein [K03111]
  rnhA (BURPS1710b_1600): RNase H [K03469; EC 3.1.26.4]
  rnhB (BURPS1710b_2568): ribonuclease HII [K03470; EC 3.1.26.4]
  polA (BURPS1710b_A0851): DNA polymerase I [K02335; EC 2.7.7.7]
  ligA (BURPS1710b_2588): DNA ligase, NAD-dependent [K01972; EC 6.5.1.2]

The pathway described above: DNA replication - Burkholderia pseudomallei 1710b
KEGG pathway bpm03030
Class: Genetic Information Processing > Replication and repair
